MapMan bin: RNA biosynthesis > transcriptional regulation > transcriptional repression > transcriptional repressor (NF-X1)
Species: Arabidopsis thaliana
Database: MapMan bin assignment (MapMan store resource 532)
Identifier: 15.5.51.5
Parent bin: RNA biosynthesis > transcriptional regulation > transcriptional repression

Genes assigned to this bin (2):
- NFXL1 (NF-X-like 1)
- NFXL2 (NF-X1-type zinc finger protein NFXL2)
